FMN biosynthesis in Paramicrobacterium humi

Class: Cofactor biosynthesis. Proteins placed by automatic annotation (unreviewed entries).

Sub-pathway: FMN from riboflavin (ATP route)
Step 1 of 1: riboflavin kinase (EC 2.7.1.26); FAD synthase (EC 2.7.7.2). Genes: SAMN04489806_2530 (A0A1H4PJR1)
  riboflavin + ATP = FMN + ADP + H(+) [RHEA:14357]
  FMN + ATP + H(+) = FAD + diphosphate [RHEA:17237]
